DNA replication in Thermocladium modestius

Class: Genetic information processing. Proteins placed by automatic annotation (unreviewed entries).

Member: ribonucleoside-diphosphate reductase (EC 1.17.4.1). Genes: GCM10007981_14980 (A0A830GWY5)
  a 2'-deoxyribonucleoside 5'-diphosphate + [thioredoxin]-disulfide + H2O = a ribonucleoside 5'-diphosphate + [thioredoxin]-dithiol [RHEA:23252]
